Riemerella anatipestifer RCAD0122
=================================

Carbohydrate-active enzymes of this genome, by CAZy family (locus or protein name [GenBank protein]).
Taxonomy ID: 34085
Lineage: cellular organisms; Bacteria; Pseudomonadati; FCB group; Bacteroidota/Chlorobiota group; Bacteroidota; Flavobacteriia; Flavobacteriales; Weeksellaceae; Riemerella
Glycoside Hydrolases (GH) in 5 proteins; GlycosylTransferases (GT) in 35 proteins; Carbohydrate Esterases (CE) in 2 proteins; Carbohydrate-Binding Modules (CBM) in 2 proteins

GH3 (1): AWB56_007675 [UFZ23880.1]
GH25 (1): AWB56_004115 [UFZ23660.1]
GH73+CBM50+CBM50 (1): AWB56_009060 [UFZ22589.1]
GH97 (1): AWB56_000115 [UFZ22907.1]
GH171 (1): AWB56_008390 [UFZ23885.1]
GT2 (14): AWB56_007615 [UFZ22322.1]; AWB56_007605 [UFZ22320.1]; AWB56_000695 [UFZ23012.1]; AWB56_006270 [UFZ22062.1]; AWB56_007580 [UFZ22315.1]; AWB56_006035 [UFZ22017.1]; AWB56_001040 [UFZ23077.1]; AWB56_001000 [UFZ23069.1]; AWB56_003840 [UFZ23605.1]; AWB56_001710 [UFZ23205.1]; AWB56_004405 [UFZ23712.1]; AWB56_003510 [UFZ23541.1]; AWB56_004880 [UFZ23804.1]; AWB56_001515 [UFZ23166.1]
GT4 (10): AWB56_000480 [UFZ22972.1]; AWB56_000705 [UFZ23014.1]; AWB56_007680 (BshA) [UFZ22334.1]; AWB56_006005 (fragment) [UFZ22011.1]; AWB56_004390 [UFZ23709.1]; AWB56_004410 [UFZ23713.1]; AWB56_003820 [UFZ23601.1]; AWB56_003825 [UFZ23602.1]; AWB56_003810 [UFZ23599.1]; AWB56_005090 [UFZ23845.1]
GT5 (1): AWB56_008670 (fragment) [UFZ22515.1]
GT19 (1): AWB56_003730 (LpxB) [UFZ23584.1]
GT28 (1): AWB56_005330 (MurG) [UFZ21889.1]
GT30 (1): AWB56_006955 [UFZ22193.1]
GT32 (1): AWB56_007595 [UFZ22318.1]
GT51 (2): AWB56_006085 [UFZ22026.1]; AWB56_000165 (MtgA) [UFZ22916.1]
GT119 (2): AWB56_006930 (RodA) [UFZ22188.1]; AWB56_005335 [UFZ21890.1]
GT122 (1): AWB56_006240 [UFZ22056.1]
GTnc (1): AWB56_009290 [UFZ22634.1]
CE11 (1): AWB56_003155 [UFZ23472.1]
CE14 (1): AWB56_004835 (Bshb1) [UFZ23795.1]
CBM50+CBM50+CBM50 (1): AWB56_006700 [UFZ22142.1]